Organism: Brucella grignonensis. Proteins placed by automatic annotation (unreviewed entries).

Member: lipid IVA 3-deoxy-D-manno-octulosonic acid transferase (EC 2.4.99.12). Genes: CEV33_3412 (A0A256EZ74)
  lipid IVA (E. coli) + CMP-3-deoxy-beta-D-manno-octulosonate = alpha-Kdo-(2->6)-lipid IVA (E. coli) + CMP + H(+) [RHEA:28066]

Pathway: LPS core biosynthesis (bacterial outer membrane biogenesis) in Brucella grignonensis.
